# Multi-process regulation > Programmed Cell Death (PCD) system > CPR5-CKI signalling pathway > cyclin-dependent kinase inhibitor (SIM)

Organism: Brassica oleracea
Source: MapMan bin assignment (PLAZA 5.0)

Genes assigned to this bin (6):
- BolC1t05388H
- BolC2t06151H
- BolC3t12760H
- BolC3t16694H
- BolC5t34409H
- BolC9t59973H

Identifier: 27.2.9.2
Parent bin: Multi-process regulation > Programmed Cell Death (PCD) system > CPR5-CKI signalling pathway
